Organism: Pseudomonas meliae. Proteins placed by automatic annotation (unreviewed entries).

Sub-pathway: 7,8-diaminononanoate from 8-amino-7-oxononanoate (SAM route)
Step 1 of 1: adenosylmethionine--8-amino-7-oxononanoate transaminase (EC 2.6.1.62). Genes: bioA (ALO64_02267, A0A0P9UBX6)
  (8S)-8-amino-7-oxononanoate + S-adenosyl-L-methionine = S-adenosyl-4-methylsulfanyl-2-oxobutanoate + (7R,8S)-7,8-diammoniononanoate [RHEA:16861]

Sub-pathway: biotin from 7,8-diaminononanoate
Step 1 of 2: dethiobiotin synthase (EC 6.3.3.3). Genes: bioD (ALO64_04562, A0A0P9TZH2)
  (7R,8S)-7,8-diammoniononanoate + CO2 + ATP = (4R,5S)-dethiobiotin + ADP + phosphate + 3 H(+) [RHEA:15805]
Step 2 of 2: biotin synthase (EC 2.8.1.6). Genes: bioB (ALO64_04558, A0A0P9TWT4)
  (4R,5S)-dethiobiotin + (sulfur carrier)-SH + 2 reduced [2Fe-2S]-[ferredoxin] + 2 S-adenosyl-L-methionine = (sulfur carrier)-H + biotin + 2 5'-deoxyadenosine + 2 L-methionine + 2 oxidized [2Fe-2S]-[ferredoxin] [RHEA:22060]

Not placed at a step:
Member: malonyl-[acyl-carrier protein] O-methyltransferase (EC 2.1.1.197). Genes: ALO64_04561 (A0A0P9TWT6)
  malonyl-[ACP] + S-adenosyl-L-methionine = malonyl-[ACP] methyl ester + S-adenosyl-L-homocysteine [RHEA:17105]
Member: 8-amino-7-oxononanoate synthase (EC 2.3.1.47). Genes: bioF (ALO64_04559, A0A0P9UNT4)
  6-carboxyhexanoyl-[ACP] + L-alanine + H(+) = (8S)-8-amino-7-oxononanoate + holo-[ACP] + CO2 [RHEA:42288]

Pathway: biotin biosynthesis (cofactor biosynthesis) in Pseudomonas meliae.
